Cobalamine/B12 biosynthesis in Xylanimonas cellulosilytica DSM 15894

Genome GCF_000024965.1 (Actinomycetota); 2 of 24 orthologous groups present.

- CysG, Uroporphyrinogen-III C-methyltransferase (COG0007; EC 2.1.1.107): XCEL_RS03570 (WP_012877492.1, 261 aa), XCEL_RS08165 (WP_012878392.1, 531 aa)
  uroporphyrinogen III + 2 S-adenosyl-L-methionine = precorrin-2 + 2 S-adenosyl-L-homocysteine + H(+)
- SirB, Sirohydrochlorin ferrochelatase (COG2138; EC 4.99.1.3): XCEL_RS08165 (WP_012878392.1, 531 aa), XCEL_RS09090 (WP_012878574.1, 249 aa)
  (1) Co-sirohydrochlorin + 2 H(+) = sirohydrochlorin + Co(2+). (2) Co-precorrin-2 + 3 H(+) = precorrin-2 + Co(2+)
Not found in this genome: CobF (COG2243), CobJ (COG1010), CobM (COG2875), CobK (COG2099), CobL (COG2241), CobL (COG2242), CobH (COG2082), CobB (COG1797), CobN (COG1429), CobT2 (COG4547), BtuR (COG2109), PduO (COG2096), CobQ (COG1492), CbiB (COG1270), CobY (COG2266), CobU (COG2087), CobS (COG0368), CbiK (COG4822), CbiG (COG2073), CbiD (COG1903), CobT (COG2038), CbiZ (COG1865)
